Protein biosynthesis > ribosome biogenesis > large ribosomal subunit (LSU) > LSU processome > 60S ribosomal subunit cytoplasmic maturation > ribosome assembly GTPase (LSG1)
Miscanthus sinensis, MapMan bin assignment (PLAZA 5.0)

Identifier: 17.1.2.2.3.1
Parent bin: Protein biosynthesis > ribosome biogenesis > large ribosomal subunit (LSU) > LSU processome > 60S ribosomal subunit cytoplasmic maturation

Genes assigned to this bin (3):
- Misin15G182200
- Misin15G182500
- Misin17G012800
